Organism: Kitasatospora setae KM-6054. Proteins placed by automatic annotation (unreviewed entries).

Sub-pathway: (S)-dihydroorotate from bicarbonate
Step 1 of 3: carbamoyl-phosphate synthase (glutamine-hydrolyzing) (EC 6.3.5.5); glutaminase (EC 3.5.1.2). Genes: carA (KSE_13910, E4N7N8)
  hydrogencarbonate + L-glutamine + 2 ATP + H2O = carbamoyl phosphate + L-glutamate + 2 ADP + phosphate + 2 H(+) [RHEA:18633]
  L-glutamine + H2O = L-glutamate + NH4(+) [RHEA:15889]
Step 1 of 3: carbamoyl-phosphate synthase (glutamine-hydrolyzing) (EC 6.3.5.5); carbamoyl-phosphate synthase (ammonia) (EC 6.3.4.16). Genes: carB (KSE_13900, E4N7N7)
  hydrogencarbonate + L-glutamine + 2 ATP + H2O = carbamoyl phosphate + L-glutamate + 2 ADP + phosphate + 2 H(+) [RHEA:18633]
  hydrogencarbonate + NH4(+) + 2 ATP = carbamoyl phosphate + 2 ADP + phosphate + 2 H(+) [RHEA:18029]
Step 2 of 3: aspartate carbamoyltransferase (EC 2.1.3.2). Genes: pyrB (KSE_40620, E4NER6)
  carbamoyl phosphate + L-aspartate = N-carbamoyl-L-aspartate + phosphate + H(+) [RHEA:20013]
Step 3 of 3: dihydroorotase (EC 3.5.2.3). Genes: pyrC (KSE_13930, E4N7P0)
  (S)-dihydroorotate + H2O = N-carbamoyl-L-aspartate + H(+) [RHEA:24296]

Sub-pathway: orotate from (S)-dihydroorotate (quinone route)
Step 1 of 1: dihydroorotate dehydrogenase (quinone) (EC 1.3.5.2). Genes: pyrD (KSE_13890, E4N7N6)
  (S)-dihydroorotate + a quinone = orotate + a quinol [RHEA:30187]

Sub-pathway: UMP from orotate
Step 1 of 2: orotate phosphoribosyltransferase (EC 2.4.2.10). Genes: pyrE (KSE_38380, E4MZ60)
  orotidine 5'-phosphate + diphosphate = orotate + 5-phospho-alpha-D-ribose 1-diphosphate [RHEA:10380]
Step 2 of 2: orotidine-5'-phosphate decarboxylase (EC 4.1.1.23). Genes: pyrF (KSE_13880, E4N7N5)
  orotidine 5'-phosphate + H(+) = UMP + CO2 [RHEA:11596]

Pathway: UMP biosynthesis via de novo pathway (pyrimidine metabolism) in Kitasatospora setae KM-6054.
